Organism: Methylophaga muralis. Proteins placed by automatic annotation (unreviewed entries).

Sub-pathway: UDP-N-acetyl-alpha-D-glucosamine from N-acetyl-alpha-D-glucosamine 1-phosphate
Step 1 of 1: UDP-N-acetylglucosamine diphosphorylase (EC 2.7.7.23); glucosamine-1-phosphate N-acetyltransferase (EC 2.3.1.157). Genes: glmU (A9E74_00210, A0A1E3GVY1)
  N-acetyl-alpha-D-glucosamine 1-phosphate + UTP + H(+) = UDP-N-acetyl-alpha-D-glucosamine + diphosphate [RHEA:13509]
  alpha-D-glucosamine 1-phosphate + acetyl-CoA = N-acetyl-alpha-D-glucosamine 1-phosphate + CoA + H(+) [RHEA:13725]

Pathway: UDP-N-acetyl-alpha-D-glucosamine biosynthesis (nucleotide-sugar biosynthesis) in Methylophaga muralis.
